A KEGG organism pathway
Organism: Thalassoglobus polymorphus (Prokaryotes > Bacteria > Planctomycetota > Thalassoglobus)
The steps and any description are KEGG's general ones. This genome's genes are matched to them by orthology.

[Reaction sequence 1]
(1) Sulfate <=> Adenylyl sulfate. ATP + Sulfate <=> Diphosphate + Adenylyl sulfate (R00529, EC 2.7.7.4). Catalysed by sulfate adenylyltransferase: sat (Mal48_30670).
(2) Adenylyl sulfate => 3'-Phosphoadenylyl sulfate. ATP + Adenylyl sulfate <=> ADP + 3'-Phosphoadenylyl sulfate (R00509, EC 2.7.1.25). Catalysed by adenylylsulfate kinase: cysC (Mal48_47670).
(3) 3'-Phosphoadenylyl sulfate => Sulfite. Thioredoxin + 3'-Phosphoadenylyl sulfate <=> Thioredoxin disulfide + Sulfite + Adenosine 3',5'-bisphosphate (R02021, EC 1.8.4.8). Catalysed by phosphoadenosine phosphosulfate reductase: cysH (Mal48_40860).
(4) Sulfite <=> Hydrogen sulfide. Hydrogen sulfide + 6 Oxidized ferredoxin + 3 H2O <=> Sulfite + 6 Reduced ferredoxin + 6 H+ (R00859, EC 1.8.7.1). Catalysed by sulfite reductase (ferredoxin): sir_2 (Mal48_31500).

[Reaction sequence 2]
(1) L-Serine => O-Acetyl-L-serine. L-Serine + Acetyl-CoA <=> O-Acetyl-L-serine + CoA (R00586, EC 2.3.1.30). Catalysed by serine O-acetyltransferase: cysE (Mal48_45380).
(2) O-Acetyl-L-serine + Hydrogen sulfide => L-Cysteine. O-Acetyl-L-serine + Hydrogen sulfide <=> L-Cysteine + Acetate (R00897, EC 2.5.1.47). Catalysed by cysteine synthase: cysK (Mal48_17320).

[Further reactions]
* Thiosulfate => Tetrathionate. 2 Thiosulfate + 2 Ferricytochrome c <=> Tetrathionate + 2 Ferrocytochrome c (R00029, EC 1.8.2.2). Catalysed by thiosulfate dehydrogenase: Mal48_01280.
* 3'-Phosphoadenylyl sulfate => Adenylyl sulfate. 3'-Phosphoadenylyl sulfate + H2O <=> Adenylyl sulfate + Orthophosphate (R00508, EC 3.1.3.7). Catalysed by 3'(2'), 5'-bisphosphate nucleotidase: cysQ (Mal48_46260); bifunctional oligoribonuclease and PAP phosphatase NrnA: Mal48_24980.
* L-Homoserine => O-Succinyl-L-homoserine. Succinyl-CoA + L-Homoserine <=> CoA + O-Succinyl-L-homoserine (R01777, EC 2.3.1.46). Catalysed by homoserine O-acetyltransferase/O-succinyltransferase: metX (Mal48_41440).

This pathway is Sulfur metabolism - Thalassoglobus polymorphus.
KEGG pathway tpol00920
Class: Metabolism > Energy metabolism

[Modules complete in this genome]
* Cysteine biosynthesis, serine => cysteine (M00021)
* Assimilatory sulfate reduction, sulfate => H2S (M00176)
